Organism: Burkholderia pseudomallei 1026b. Proteins placed by automatic annotation (unreviewed entries).

Member: lipid IVA 3-deoxy-D-manno-octulosonic acid transferase (EC 2.4.99.12). Genes: waaA (BP1026B_I0656, A0A0H3HH94)
  lipid IVA (E. coli) + CMP-3-deoxy-beta-D-manno-octulosonate = alpha-Kdo-(2->6)-lipid IVA (E. coli) + CMP + H(+) [RHEA:28066]

Pathway: LPS core biosynthesis (bacterial outer membrane biogenesis) in Burkholderia pseudomallei 1026b.
